# Bcl9
Organism: Mus musculus (translated from human by orthology)
Identifier: Q9D219
Protein name: B-cell CLL/lymphoma 9 protein

Regulation collected from pathway and interaction resources:
1. Pygo1 (Pygopus homolog 1) activates Bcl9 [BioGRID, Cui2007, HINT, HPRD, IntAct, Lit-BM-17, Wang; PMID 14612447, 18498752, 11955446]
2. Atm (Serine-protein kinase ATM) acts on Bcl9 [SPIKE; PMID 17525332]
3. Cdk1 (Cyclin-dependent kinase 1) acts on Bcl9 [PhosphoSite; PMID 30217955]
4. Ar (Androgen receptor) regulates transcription of Bcl9 [HTRIdb; PMID 20610535]
5. Esr1 (Estrogen receptor) induces transcription of Bcl9 [DoRothEA-A, HTRI, HTRIdb, PAZAR, DoRothEA confidence A; PMID 19376833]
6. Esr2 (Estrogen receptor beta) induces transcription of Bcl9 [HTRI, HTRIdb, ReMap, DoRothEA confidence B; PMID 19376833]
7. Foxp3 (Forkhead box protein P3) regulates transcription of Bcl9 [HTRIdb; PMID 20554955]
8. Pax6 (Paired box protein Pax-6) induces transcription of Bcl9 [Pavlidis2021; PMID 25184676]
9. Phosphorylation at Thr172 by Cdk1 [PhosphoSite]
10. Binding partners, no direction known: Bcl9 [HINT, NetPath; PMID 18498752, 11955446]; Cdc73 [HINT, SPIKE; PMID 16630820, 17113272, 17145710]; Eps8 [Cui2007, Wang]; Pygo2 [BioGRID, HINT, HPRD, IntAct, SPIKE; PMID 17113272, 11955446, 14612447, 21399610]